Phosphatidylethanolamine biosynthesis in Streptomyces zagrosensis

Class: Phospholipid metabolism. Proteins placed by automatic annotation (unreviewed entries).

Sub-pathway: phosphatidylethanolamine from CDP-diacylglycerol
Step 2 of 2: phosphatidylserine decarboxylase (EC 4.1.1.65). Genes: psd (FHS42_003348, A0A7W9UYT0)
  a 1,2-diacyl-sn-glycero-3-phospho-L-serine + H(+) = a 1,2-diacyl-sn-glycero-3-phosphoethanolamine + CO2 [RHEA:20828]
